chlorosalicylate degradation in Roseitalea porphyridii
Subsystem of Roseitalea-porphyridii (paromita98/RECONSTRUCTION-OF-GENOME-SCALE-METABOLIC-MODEL), a genome-scale metabolic model of Roseitalea porphyridii. It holds 3 reactions and 1 gene.

1. 3-oxoadipate:NAD+ oxidoreductase (rxn02141_c0), EC 1.3.1.32
   H+ + NADH + Maleylacetate => NAD + 3-Oxoadipate  (cytosol)
   Genes: NZ_CP036532_1_1242757_1241708

2. 3-oxoadipate:NADP+ oxidoreductase (rxn02142_c0), EC 1.3.1.32
   H+ + NADPH + Maleylacetate => NADP + 3-Oxoadipate  (cytosol)
   Genes: NZ_CP036532_1_1242757_1241708

3. maleylacetate reductase (rxn16086_c0), EC 1.3.1.32
   H+ + NADH + 5-Methylmaleylacetate => NAD + 2-Methyl-3-oxoadipate  (cytosol)
   Genes: NZ_CP036532_1_1242757_1241708